CDP-diacylglycerol biosynthesis in Campylobacter lari RM2100

Class: Phospholipid metabolism. Proteins placed by automatic annotation (unreviewed entries).

Sub-pathway: CDP-diacylglycerol from sn-glycerol 3-phosphate
Step 2 of 3: 1-acylglycerol-3-phosphate O-acyltransferase (EC 2.3.1.51). Genes: plsC (Cla_0705, B9KG49)
  a 1-acyl-sn-glycero-3-phosphate + an acyl-CoA = a 1,2-diacyl-sn-glycero-3-phosphate + CoA [RHEA:19709]
